L-valine biosynthesis in Pseudomonas arsenicoxydans

Class: Amino-acid biosynthesis. Proteins placed by automatic annotation (unreviewed entries).

Sub-pathway: L-valine from pyruvate
Step 1 of 4: acetolactate synthase (EC 2.2.1.6). Genes: CUN61_10085 (A0A1H0GMS2), CUN61_10080 (A0A4P6GAH5)
  2 pyruvate + H(+) = (2S)-2-acetolactate + CO2 [RHEA:25249]
Step 2 of 4: ketol-acid reductoisomerase (NADP(+)) (EC 1.1.1.86); ketol-acid reductoisomerase [NAD(P)(+)] (EC 1.1.1.383). Genes: ilvC (CUN61_10090, A0A1H0GN78)
  (2R)-2,3-dihydroxy-3-methylbutanoate + NADP(+) = (2S)-2-acetolactate + NADPH + H(+) [RHEA:22068]
  (2R,3R)-2,3-dihydroxy-3-methylpentanoate + NADP(+) = (S)-2-ethyl-2-hydroxy-3-oxobutanoate + NADPH + H(+) [RHEA:13493]
Step 3 of 4: dihydroxy-acid dehydratase (EC 4.2.1.9). Genes: ilvD (CUN61_24005, A0A4P6G5J3), ilvD (CUN61_06800, A0A4P6GE39)
  (2R,3R)-2,3-dihydroxy-3-methylpentanoate = (S)-3-methyl-2-oxopentanoate + H2O [RHEA:27694]
  (2R)-2,3-dihydroxy-3-methylbutanoate = 3-methyl-2-oxobutanoate + H2O [RHEA:24809]
Step 4 of 4: branched-chain-amino-acid transaminase (EC 2.6.1.42). Genes: CUN61_23450 (A0A4P6G7J4)
  L-valine + 2-oxoglutarate = 3-methyl-2-oxobutanoate + L-glutamate [RHEA:24813]
  L-leucine + 2-oxoglutarate = 4-methyl-2-oxopentanoate + L-glutamate [RHEA:18321]
  L-isoleucine + 2-oxoglutarate = (S)-3-methyl-2-oxopentanoate + L-glutamate [RHEA:24801]
